Pathway: GABAergic synapse - Mus caroli (Ryukyu mouse)
KEGG pathway mcal04727
Organism: Mus caroli (Ryukyu mouse) (Eukaryotes > Animals > Mammals > Rodents)
Derived from the reference map by orthology, which does not show that the pathway is active here.
Class: Organismal Systems > Nervous system

Interactions and regulation (reference wiring, genes placed by orthology)
Trak2 binds Gabra3 group (Gabra3, Gabra4, Gabra2, Gabra5, Gabra6, Gabra1, Gabrb1, Gabrb3, Gabrb2, Gabrd, Gabre, Gabrg1, Gabrg3, Gabrg2, Gabrp, Gabrq).
Gabra3 group binds Plcl1.
Gabra3 group binds Hap1.
Gabarapl1/Gabarapl2/Gabarap binds Gabra3 group.
Gabra3 group binds Nsf.
4-Aminobutanoate activates Gabbr1/Gabbr2, Gabra3 group and Gabrr1/Gabrr2/Gabrr3.
Gabbr1/Gabbr2 activates Gnai3 group (Gnai3, Gnai1, Gnai2, Gnao1, Gnb1, Gnb2, Gnb3, Gnb4, Gnb5, Gng2, Gng3, Gng4, Gng5, Gng7, Gng8, Gng10, Gng11, Gng12, Gng14, Gng13, Gngt1, Gngt2).
Gnai3 group inhibits Adcy1 group (Adcy1, Adcy2, Adcy3, Adcy4, Adcy5, Adcy6, Adcy7, Adcy8, Adcy9) and Cacna1a/Cacna1b.
Adcy1 group activates 3',5'-Cyclic AMP.
3',5'-Cyclic AMP activates Prkacb/Prkaca.
Gabra3 group binds Gphn.
Gnai3 group activates Kcnj6.
Gnai3 group inhibits Cacna1a group (Cacna1a, Cacna1b, Cacna1c, Cacna1d, Cacna1f, Cacna1s).

Genes
Gls (110292585): glutaminase kidney isoform, mitochondrial isoform X1 [K01425; EC 3.5.1.2]
Gls2 (110304085): glutaminase liver isoform, mitochondrial isoform X1 [K01425; EC 3.5.1.2]
Gad2 (110285009): glutamate decarboxylase 2 isoform X1 [K01580; EC 4.1.1.15]
Gad1 (110309811): glutamate decarboxylase 1 isoform X1 [K01580; EC 4.1.1.15]
Glul (110296271): glutamine synthetase [K01915; EC 6.3.1.2]
Prkca (110304357): protein kinase C alpha type [K02677; EC 2.7.11.13]
Cacna1a (110299941): voltage-dependent P/Q-type calcium channel subunit alpha-1A isoform X1 [K04344]
Prkacb (110290795): cAMP-dependent protein kinase catalytic subunit beta isoform X2 [K04345; EC 2.7.11.11]
Prkaca (110300173): cAMP-dependent protein kinase catalytic subunit alpha isoform X1 [K04345; EC 2.7.11.11]
Gng12 (110296551): guanine nucleotide-binding protein G(I)/G(S)/G(O) subunit gamma-12 [K04347]
Gng14 (110300627): putative guanine nucleotide-binding protein G(I)/G(S)/G(O) subunit gamma-14 [K04347]
Gnao1 (110299754): guanine nucleotide-binding protein G(o) subunit alpha isoform X1 [K04534]
Gnb1 (110292306): guanine nucleotide-binding protein G(I)/G(S)/G(T) subunit beta-1 [K04536]
Gnb2 (110294718): guanine nucleotide-binding protein G(I)/G(S)/G(T) subunit beta-2 [K04537]
Gnb4 (110290992): guanine nucleotide-binding protein subunit beta-4 isoform X1 [K04538]
Gnb5 (110301552): guanine nucleotide-binding protein subunit beta-5 [K04539]
Gng3 (110285794): guanine nucleotide-binding protein G(I)/G(S)/G(O) subunit gamma-3 [K04540]
Gng4 (110308267): guanine nucleotide-binding protein G(I)/G(S)/G(O) subunit gamma-4 [K04541]
Gng5 (110291468): guanine nucleotide-binding protein G(I)/G(S)/G(O) subunit gamma-5 [K04542]
Gng7 (110303682): guanine nucleotide-binding protein G(I)/G(S)/G(O) subunit gamma-7 [K04543]
Gng8 (110299246): guanine nucleotide-binding protein G(I)/G(S)/G(O) subunit gamma-8 [K04544]
Gng10 (110292758): guanine nucleotide-binding protein G(I)/G(S)/G(O) subunit gamma-10 [K04545]
Gng11 (110296688): guanine nucleotide-binding protein G(I)/G(S)/G(O) subunit gamma-11 [K04546]
Gng13 (110283696): guanine nucleotide-binding protein G(I)/G(S)/G(O) subunit gamma-13 [K04547]
Gngt1 (110296864): guanine nucleotide-binding protein G(T) subunit gamma-T1 [K04548]
Gngt2 (110305185): guanine nucleotide-binding protein G(I)/G(S)/G(O) subunit gamma-T2 [K04549]
Gabbr1 (110284231): gamma-aminobutyric acid type B receptor subunit 1 [K04615]
Gabbr2 (110292406): gamma-aminobutyric acid type B receptor subunit 2 [K04615]
Gnai3 (110290775): guanine nucleotide-binding protein G(k) subunit alpha [K04630]
Gnai1 (110294623): guanine nucleotide-binding protein G(i) subunit alpha-1 [K04630]
Gnai2 (110301809): guanine nucleotide-binding protein G(i) subunit alpha-2 [K04630]
Hap1 (110306147): huntingtin-associated protein 1 isoform X1 [K04647]
Cacna1b (110289304): voltage-dependent N-type calcium channel subunit alpha-1B isoform X5 [K04849]
Cacna1c (110295755): voltage-dependent calcium channel L type alpha-1C [K04850]
Cacna1d (110309492): voltage-dependent L-type calcium channel subunit alpha-1D isoform X1 [K04851]
Cacna1f (110286673): voltage-dependent L-type calcium channel subunit alpha-1F [K04853]
Cacna1s (110296075): voltage-dependent L-type calcium channel subunit alpha-1S [K04857]
Kcnj6 (110311788): G protein-activated inward rectifier potassium channel 2 isoform X1 [K05000]
Slc6a1 (110296234): solute carrier family 6 (neurotransmitter transporter, GABA) member 1 [K05034]
Slc6a11 (110296178): solute carrier family 6 (neurotransmitter transporter, GABA) member 11 [K05044]
Slc6a12 (110295774): solute carrier family 6 (neurotransmitter transporter, betaine/GABA) member 12 [K05045]
Slc6a13 (110295547): solute carrier family 6 (neurotransmitter transporter, GABA) member 13 [K05046]
Gabra3 (110286498): gamma-aminobutyric acid receptor subunit alpha [K05175]
Gabra4 (110294511): gamma-aminobutyric acid receptor subunit alpha [K05175]
Gabra2 (110294696): gamma-aminobutyric acid receptor subunit alpha [K05175]
Gabra5 (110298116): gamma-aminobutyric acid receptor subunit alpha [K05175]
Gabra6 (110304957): gamma-aminobutyric acid receptor subunit alpha [K05175]
Gabra1 (110305133): gamma-aminobutyric acid receptor subunit alpha [K05175]
Gabrb1 (110294402): gamma-aminobutyric acid receptor subunit beta [K05181]
Gabrb3 (110297813): gamma-aminobutyric acid receptor subunit beta [K05181]
Gabrb2 (110305094): gamma-aminobutyric acid receptor subunit beta [K05181]
Gabrd (110293226): gamma-aminobutyric acid receptor subunit delta [K05184]
Gabre (110286496): gamma-aminobutyric acid receptor subunit epsilon [K05185]
Gabrg1 (110294664): gamma-aminobutyric acid receptor subunit gamma [K05186]
Gabrg3 (110297842): gamma-aminobutyric acid receptor subunit gamma [K05186]
Gabrg2 (110304377): gamma-aminobutyric acid receptor subunit gamma [K05186]
Gabrp (110305625): gamma-aminobutyric acid receptor subunit pi [K05189]
Gabrr1 (110293076): gamma-aminobutyric acid receptor subunit rho [K05190]
Gabrr2 (110293101): gamma-aminobutyric acid receptor subunit rho [K05190]
Gabrr3 (110311791): gamma-aminobutyric acid receptor subunit rho [K05190]
Gabrq (110286497): gamma-aminobutyric acid receptor subunit theta [K05192]
Src (110310031): proto-oncogene tyrosine-protein kinase Src isoform X1 [K05704; EC 2.7.10.2]
Nsf (110304882): vesicle-fusing ATPase [K06027; EC 3.6.4.6]
Gnb3 (110295995): guanine nucleotide-binding protein G(I)/G(S)/G(T) subunit beta-3 [K07825]
Gng2 (110309306): guanine nucleotide-binding protein G(I)/G(S)/G(O) subunit gamma-2 [K07826]
Adcy1 (110305998): adenylate cyclase type 1 [K08041; EC 4.6.1.1]
Adcy2 (110307661): adenylate cyclase type 2 [K08042; EC 4.6.1.1]
Adcy3 (110306494): adenylate cyclase type 3 isoform X2 [K08043; EC 4.6.1.1]
Adcy4 (110309267): adenylate cyclase type 4 [K08044; EC 4.6.1.1]
Adcy5 (110311373): adenylate cyclase type 5 [K08045; EC 4.6.1.1]
Adcy6 (110310126): adenylate cyclase type 6 isoform X5 [K08046; EC 4.6.1.1]
Adcy7 (110299719): adenylate cyclase type 7 isoform X1 [K08047; EC 4.6.1.1]
Adcy8 (110310371): adenylate cyclase type 8 isoform X1 [K08048; EC 4.6.1.1]
Adcy9 (110311555): adenylate cyclase type 9 isoform X2 [K08049; EC 4.6.1.1]
Gabarapl1 (110296219): gamma-aminobutyric acid receptor-associated protein-like 1 [K08341]
Gabarapl2 (110300377): gamma-aminobutyric acid receptor-associated protein-like 2 [K08341]
Gabarap (110304720): gamma-aminobutyric acid receptor-associated protein [K08341]
Abat (110311378): 4-aminobutyrate aminotransferase, mitochondrial [K13524; EC 2.6.1.19, 2.6.1.22]
Slc38a3 (110301543): solute carrier family 38 (sodium-coupled neutral amino acid transporter), member 3 [K13576]
Slc38a2 (110310294): solute carrier family 38 (sodium-coupled neutral amino acid transporter), member 2 [K14207]
Slc38a1 (110310441): solute carrier family 38 (sodium-coupled neutral amino acid transporter), member 1 [K14990]
Slc38a5 (110286853): solute carrier family 38 (sodium-coupled neutral amino acid transporter), member 5 [K14992]
Slc32a1 (110289801): solute carrier family 32 (vesicular inhibitory amino acid transporter) [K15015]
Trak2 (110297475): trafficking kinesin-binding protein 2 [K15374]
Plcl1 (110299211): inactive phospholipase C-like protein 1 [K15375]
Gphn (110306704): gephyrin [K15376; EC 2.10.1.1, 2.7.7.75]
Prkcb (110297826): protein kinase C beta type isoform X1 [K19662; EC 2.7.11.13]
Prkcg (110297763): protein kinase C gamma type [K19663; EC 2.7.11.13]
Slc12a5 (110307919): solute carrier family 12 (potassium/chloride transporter), member 5 [K23967]
